TRNA-queuosine biosynthesis in Rhodohalobacter barkolensis

Class: tRNA modification. Proteins placed by automatic annotation (unreviewed entries).

Member: tRNA-guanosine(34) preQ1 transglycosylase (EC 2.4.2.29). Genes: tgt (CWD77_12830, A0A2N0VFG2)
  7-aminomethyl-7-carbaguanine + guanosine(34) in tRNA = 7-aminomethyl-7-carbaguanosine(34) in tRNA + guanine [RHEA:24104]
Member: S-adenosylmethionine:tRNA ribosyltransferase-isomerase (EC 2.4.99.17). Genes: queA (CWD77_15000, A0A2N0VEU1)
  7-aminomethyl-7-carbaguanosine(34) in tRNA + S-adenosyl-L-methionine = epoxyqueuosine(34) in tRNA + adenine + L-methionine + 2 H(+) [RHEA:32155]
Member: epoxyqueuosine reductase (EC 1.17.99.6). Genes: queG (CWD77_02830, A0A2N0VJR2)
  epoxyqueuosine(34) in tRNA + AH2 = queuosine(34) in tRNA + A + H2O [RHEA:32159]
